GMP biosynthesis in Moellerella wisconsensis ATCC 35017

Class: Purine metabolism. Proteins placed by automatic annotation (unreviewed entries).

Sub-pathway: GMP from XMP (L-Gln route)
Step 1 of 1: GMP synthase (glutamine-hydrolyzing) (EC 6.3.5.2). Genes: guaA (M992_1821, A0A0N1KIF0)
  XMP + L-glutamine + ATP + H2O = GMP + L-glutamate + AMP + diphosphate + 2 H(+) [RHEA:11680]
